Transferases: transferring sulfur-containing groups (EC 2.8) in the metabolic network bigg_iML1515 of Escherichia coli (strain K12)

- Acetyl-CoA:butyrate-CoA transferase (BUTCT): acetyl-CoA + butanoate => butanoyl-CoA + acetate [cytoplasm]. Genes: atoA and atoD. EC 2.8.3.8
- Gamma-butyrobetainyl-CoA: carnitine CoA transferase (CRNBTCT): (R)-carnitine + 4-(trimethylamino)butanoyl-CoA <=> Gamma-butyrobetaine + (R)-carnitinyl-CoA [cytoplasm]. Genes: caiB. EC 2.8.3.21
- Cyanide sulfurtransferase (periplasmic) (CYANSTpp): thiosulfate + hydrogen cyanide => thiocyanate + 2 H(+) + sulfite [periplasmic space]. Genes: pspE. EC 2.8.1.1
- Cyanide sulfurtransferase (CYANST): thiosulfate + hydrogen cyanide => thiocyanate + 2 H(+) + sulfite [cytoplasm]. Genes: glpE or sseA or ygaP. EC 2.8.1.1
- 3-mercaptopyruvate sulfurtransferase (MCPST): 2-oxo-3-sulfanylpropanoate + hydrogen cyanide => thiocyanate + H(+) + pyruvate [cytoplasm]. Genes: sseA. EC 2.8.1.2
- Crotonobetainyl-CoA: carnitine CoA transferase (CRNCBCT): (R)-carnitine + crotonobetainyl-CoA <=> Crotonobetaine + (R)-carnitinyl-CoA [cytoplasm]. Genes: caiB. EC 2.8.3.21
- Acetyl-CoA:hexanoate-CoA transferase (HXCT): acetyl-CoA + hexanoate => hexanoyl-CoA + acetate [cytoplasm]. Genes: atoA and atoD. EC 2.8.3.8
- Propanoyl-CoA: succinate CoA-transferase (PPCSCT): propanoyl-CoA + succinate => propanoate + succinyl-CoA [cytoplasm]. Genes: scpC. EC 2.8.3.1, 2.8.3.18, 2.8.3.27
- Acetyl-CoA:oxalate CoA-transferase (ACOXT): acetyl-CoA + oxalate <=> acetate + oxalyl-CoA [cytoplasm]. Genes: yfdE. EC 2.8.3.19
- Acetyl-CoA:acetoacetyl-CoA transferase (ACACCT): acetyl-CoA + acetoacetate => acetoacetyl-CoA + acetate [cytoplasm]. Genes: (atoA and atoD) or ydiF. EC 2.8.3.8
- Formyl-CoA Transferase (FORCT): oxalate + formyl-CoA <=> formate + oxalyl-CoA [cytoplasm]. Genes: frc. EC 2.8.3.16
